Organism: Actinidia chinensis
Source: MapMan bin assignment (PLAZA 5.0)

Chloroplast-tRNA adenosine deaminase (1):
Actinidia16599

MapMan bin: RNA processing > organelle machinery > RNA modification > A-to-I RNA editing
Identifier: 16.11.3.4
Parent bin: RNA processing > organelle machinery > RNA modification
Child terms with annotated genes: RNA processing > organelle machinery > RNA modification > A-to-I RNA editing > chloroplast-tRNA adenosine deaminase (1)
